Nucleotide excision repair - Sulfurimonas xiamenensis
KEGG pathway suln03420
Organism: Sulfurimonas xiamenensis (Prokaryotes > Bacteria > Campylobacterota > Sulfurimonas)
Genes are placed on KEGG's reference pathway by orthology. The organism may not use every step.
Only part of this genome's gene assignments is listed here.
Class: Genetic Information Processing > Replication and repair

Genes:
  ligA (FJR47_06300): NAD-dependent DNA ligase LigA [K01972; EC 6.5.1.2]
  FJR47_01820: ATP-dependent helicase [K03657; EC 5.6.2.4]
  FJR47_02715: ATP-dependent helicase [K03657; EC 5.6.2.4]
  FJR47_03410: ATP-dependent helicase [K03657; EC 5.6.2.4]
  uvrA (FJR47_04650): excinuclease ABC subunit A [K03701]
  uvrB (FJR47_07850): excinuclease ABC subunit B [K03702]
  uvrC (FJR47_01725): excinuclease ABC subunit C [K03703]
  FJR47_07235: DEAD/DEAH box helicase [K03723; EC 5.6.2.4]
